Phospholipid metabolism in Falcunculus frontatus

Class: Lipid metabolism. Proteins placed by automatic annotation (unreviewed entries).

Member: phosphatidate phosphatase (EC 3.1.3.4); diacylglycerol diphosphate phosphatase (EC 3.6.1.75); 2-lysophosphatidate phosphatase (EC 3.1.3.106). Genes: Plpp1 (FALFRO_R12688, A0A7K6L766)
  a 1,2-diacyl-sn-glycero-3-phosphate + H2O = a 1,2-diacyl-sn-glycerol + phosphate [RHEA:27429]
  sphing-4-enine 1-phosphate + H2O = sphing-4-enine + phosphate [RHEA:27518]
  N-(octanoyl)-sphing-4-enine-1-phosphate + H2O = N-octanoylsphing-4-enine + phosphate [RHEA:62040]
  an N-acylsphing-4-enine 1-phosphate + H2O = an N-acylsphing-4-enine + phosphate [RHEA:33743]
  N-(9Z-octadecenoyl)-ethanolamine phosphate + H2O = N-(9Z-octadecenoyl) ethanolamine + phosphate [RHEA:62160]
  (9Z)-octadecenoyl-sn-glycero-3-phosphate + H2O = (9Z-octadecenoyl)-glycerol + phosphate [RHEA:50884]
  a monoacyl-sn-glycero-3-phosphate + H2O = a monoacylglycerol + phosphate [RHEA:46736]
  1,2-di-(9Z-octadecenoyl)-sn-glycero-3-phosphate + H2O = 1,2-di-(9Z-octadecenoyl)-sn-glycerol + phosphate [RHEA:43244]
  1,2-dihexadecanoyl-sn-glycero-3-phosphate + H2O = 1,2-dihexadecanoyl-sn-glycerol + phosphate [RHEA:43236]
  1-(9Z-octadecenoyl)-sn-glycero-3-phosphate + H2O = 1-(9Z-octadecenoyl)-sn-glycerol + phosphate [RHEA:39835]
  a 1,2-diacyl-sn-glycerol 3-diphosphate + H2O = a 1,2-diacyl-sn-glycero-3-phosphate + phosphate + H(+) [RHEA:27449]
  a 1-acyl-sn-glycero-3-phosphate + H2O = a 1-acyl-sn-glycerol + phosphate [RHEA:33155]
  1-hexadecanoyl-2-(9Z-octadecenoyl)-sn-glycero-3-phosphate + H2O = 1-hexadecanoyl-2-(9Z-octadecenoyl)-sn-glycerol + phosphate [RHEA:41255]
Other members. Genes: Plpp5 (FALFRO_R05419, A0A7K6KWL3), Lpcat1 (FALFRO_R03657, A0A7K6L9E0), Plpp4 (FALFRO_R03177, A0A7K6LGT9)
